L-leucine biosynthesis in Sulfurihydrogenibium yellowstonense SS-5

Class: Amino-acid biosynthesis. Proteins placed by automatic annotation (unreviewed entries).

Sub-pathway: L-leucine from 3-methyl-2-oxobutanoate
Step 1 of 4: 2-isopropylmalate synthase (EC 2.3.3.13). Genes: leuA (SULYE_0994, C4FK94)
  3-methyl-2-oxobutanoate + acetyl-CoA + H2O = (2S)-2-isopropylmalate + CoA + H(+) [RHEA:21524]
Step 2 of 4: 3-isopropylmalate dehydratase (EC 4.2.1.33). Genes: leuC (SULYE_0195, C4FI11), leuD (SULYE_1508, C4FLQ4)
  (2R,3S)-3-isopropylmalate = (2S)-2-isopropylmalate [RHEA:32287]
Step 3 of 4: 3-isopropylmalate dehydrogenase (EC 1.1.1.85). Genes: leuB (SULYE_0379, C4FIJ4)
  (2R,3S)-3-isopropylmalate + NAD(+) = 4-methyl-2-oxopentanoate + CO2 + NADH [RHEA:32271]
Step 4 of 4: branched-chain-amino-acid transaminase (EC 2.6.1.42). Genes: ilvE (SULYE_0958, C4FK58)
  L-leucine + 2-oxoglutarate = 4-methyl-2-oxopentanoate + L-glutamate [RHEA:18321]
  L-isoleucine + 2-oxoglutarate = (S)-3-methyl-2-oxopentanoate + L-glutamate [RHEA:24801]
  L-valine + 2-oxoglutarate = 3-methyl-2-oxobutanoate + L-glutamate [RHEA:24813]
